Organism: Stakelama pacifica. Proteins placed by automatic annotation (unreviewed entries).

Other members. Genes: lspA (EV664_102111, A0A4R6FWP7)

Pathway: lipoprotein biosynthesis (signal peptide cleavage) (protein modification) in Stakelama pacifica.
